EMBL GEMs Flavobacterium fluvii DSM 19978: Pyruvate metabolism
Organism: Flavobacterium fluvii DSM 19978
7 reactions and 7 genes.
The model file names no subsystems; reactions are grouped by the subsystem or pathway that their identifiers have in BiGG, VMH, KEGG or MetaCyc, so a group may be only a fragment of its pathway.

- Acetate + ATP <=> Acetyl phosphate + ADP in the cytosol. Acetate kinase (EC 2.7.2.15), encoded by WP_073371624.1.
- Acetyl-CoA + Phosphate <=> Acetyl phosphate + CoA in the cytosol. Phosphotransacetylase (EC 2.3.1.8), encoded by WP_073371542.1.
- Acetate + ATP + CoA => Acetyl-CoA + AMP + Diphosphate in the cytosol. Acetyl-CoA synthetase (EC 6.2.1.1), encoded by WP_073368245.1.
- Acetol + H+ + NADPH => (S)-Propane-1,2-diol + NADP+ in the cytosol. Aldose reductase (acetol), no gene assigned.
- D-Lactate + NAD+ <=> H+ + NADH + Pyruvate in the cytosol. D-lactate dehydrogenase (EC 1.1.1.28), encoded by WP_073369685.1.
- CoA + Pyruvate => Acetyl-CoA + Formate in the cytosol. Pyruvate formate lyase (EC 2.3.1.54), encoded by WP_073369457.1 or (WP_073369457.1 and WP_073369458.1).
- CoA + 2 Flavodoxin semi oxidized + Pyruvate => Acetyl-CoA + CO2 + 2 Flavodoxin reduced + H+ in the cytosol. Pyruvate synthase, encoded by WP_073369495.1.

Genes: WP_073371624.1, WP_073368245.1, WP_073369685.1, WP_073369457.1, WP_073369458.1, WP_073369495.1, WP_073371542.1